Protein modification > glycosylation > N-linked glycosylation > paucimannosidic N-glycan formation
Trifolium pratense, MapMan bin assignment (PLAZA 5.0)

Identifier: 18.1.1.7
Parent bin: Protein modification > glycosylation > N-linked glycosylation
Child terms with annotated genes: Protein modification > glycosylation > N-linked glycosylation > paucimannosidic N-glycan formation > beta-N-acetylhexosaminidase (HEXO) (3)

Protein modification > glycosylation > N-linked glycosylation > paucimannosidic N-glycan formation > beta-N-acetylhexosaminidase (HEXO) (3):
- TPR.G17320
- TPR.G15501
- TPR.G14012
